Fatty acid beta-oxidation in Frigoriflavimonas asaccharolytica

Class: Lipid metabolism. Proteins placed by automatic annotation (unreviewed entries).

Member: 3-hydroxyacyl-CoA dehydrogenase (EC 1.1.1.35). Genes: HNQ03_002214 (A0A8J8G8L6)
  a (3S)-3-hydroxyacyl-CoA + NAD(+) = a 3-oxoacyl-CoA + NADH + H(+) [RHEA:22432]
